L-homocysteine biosynthesis in Thauera chlorobenzoica

Class: Amino-acid biosynthesis. Proteins placed by automatic annotation (unreviewed entries).

Sub-pathway: L-homocysteine from S-adenosyl-L-homocysteine
Step 1 of 1: adenosylhomocysteinase (EC 3.13.2.1). Genes: ahcY (Tchl_0461, A0A1H5W2E5)
  S-adenosyl-L-homocysteine + H2O = L-homocysteine + adenosine [RHEA:21708]
